Cytoskeleton organisation > microfilament network > actin polymerisation > SCAR/WAVE ARP2/3-activating complex > component BRK1
Cucumis sativus, MapMan bin assignment (MapMan store resource 536)

Identifier: 20.2.2.2.3
Parent bin: Cytoskeleton organisation > microfilament network > actin polymerisation > SCAR/WAVE ARP2/3-activating complex

Genes assigned to this bin (1):
- csav3_6g044750
